One subsystem of EMBL GEMs Thermotoga caldifontis AZM44c09, a genome-scale metabolic model of Thermotoga caldifontis AZM44c09: 55 reactions and 40 genes.
The model file names no subsystems; reactions are grouped by the subsystem or pathway that their identifiers have in BiGG, VMH, KEGG or MetaCyc, so a group may be only a fragment of its pathway.

1. 1,2 diacylglycerol transport via flipping (periplasm to cytoplasm, n-C14:0)
   1,2-Diacyl-sn-glycerol (ditetradecanoyl, n-C14:0) [periplasm] => 1,2-Diacyl-sn-glycerol (ditetradecanoyl, n-C14:0) [cytosol]

2. 1,2 diacylglycerol transport via flipping (periplasm to cytoplasm, n-C18:0)
   1,2-Diacyl-sn-glycerol (dioctadecanoyl, n-C18:0) [periplasm] => 1,2-Diacyl-sn-glycerol (dioctadecanoyl, n-C18:0) [cytosol]

3. 2-Acyl-sn-glycero-3-phosphatidate (n-C12:0) transporter via facilitated diffusion (periplasm)
   2-dodecanoyl-sn-glycerol 3-phosphate [periplasm] => 2-dodecanoyl-sn-glycerol 3-phosphate [cytosol]

4. 2-Acyl-sn-glycero-3-phosphatidate (n-C16:1) transporter via facilitated diffusion (periplasm)
   2-hexadec-9-enoyl-sn-glycerol 3-phosphate [periplasm] => 2-hexadec-9-enoyl-sn-glycerol 3-phosphate [cytosol]

5. 2-Acyl-sn-glycero-3-phosphatidate (n-C18:1) transporter via facilitated diffusion (periplasm)
   2-octadec-11-enoyl-sn-glycerol 3-phosphate [periplasm] => 2-octadec-11-enoyl-sn-glycerol 3-phosphate [cytosol]

6. 2-Acyl-sn-glycero-3-phosphoethanolamine (n-C12:0) transporter via facilitated diffusion (periplasm)
   2-Acyl-sn-glycero-3-phosphoethanolamine (n-C12:0) [periplasm] => 2-Acyl-sn-glycero-3-phosphoethanolamine (n-C12:0) [cytosol]

7. 2-Acyl-sn-glycero-3-phosphoethanolamine (n-C14:0) transporter via facilitated diffusion (periplasm)
   2-Acyl-sn-glycero-3-phosphoethanolamine (n-C14:0) [periplasm] => 2-Acyl-sn-glycero-3-phosphoethanolamine (n-C14:0) [cytosol]

8. 2-Acyl-sn-glycero-3-phosphoethanolamine (n-C14:1) transporter via facilitated diffusion (periplasm)
   2-Acyl-sn-glycero-3-phosphoethanolamine (n-C14:1) [periplasm] => 2-Acyl-sn-glycero-3-phosphoethanolamine (n-C14:1) [cytosol]

9. 2-Acyl-sn-glycero-3-phosphoethanolamine (n-C16:0) transporter via facilitated diffusion (periplasm)
   2-Acyl-sn-glycero-3-phosphoethanolamine (n-C16:0) [periplasm] => 2-Acyl-sn-glycero-3-phosphoethanolamine (n-C16:0) [cytosol]

10. 2-Acyl-sn-glycero-3-phosphoethanolamine (n-C18:1) transporter via facilitated diffusion (periplasm)
   2-Acyl-sn-glycero-3-phosphoethanolamine (n-C18:1) [periplasm] => 2-Acyl-sn-glycero-3-phosphoethanolamine (n-C18:1) [cytosol]

11. 2-Acyl-sn-glycero-3-phosphoglycerol (n-C16:0) transporter via facilitated diffusion (periplasm)
   2-Acyl-sn-glycero-3-phosphoglycerol (n-C16:0) [periplasm] => 2-Acyl-sn-glycero-3-phosphoglycerol (n-C16:0) [cytosol]

12. H+/Isovalerate symport (periplasm)
   H+ [periplasm] + 3-Methylbutanoic acid [periplasm] => H+ [cytosol] + 3-Methylbutanoic acid [cytosol]

13. 3OXOADPt LPAREN pp RPAREN
   H+ [periplasm] + 3-Oxoadipate [periplasm] <=> H+ [cytosol] + 3-Oxoadipate [cytosol]

14. 4-hydroxybenzoaldehyde transport in via proton symport  (periplasm)
   H+ [periplasm] + 4-Hydroxybenzaldehyde [periplasm] => H+ [cytosol] + 4-Hydroxybenzaldehyde [cytosol]

15. Acetoacetate transport via proton symport  (periplasm)
   Acetoacetate [periplasm] + H+ [periplasm] <=> Acetoacetate [cytosol] + H+ [cytosol]
   Genes: WP_052463553.1

16. Adenine transport via proton symport (reversible) (periplasm)
   Adenine [periplasm] + H+ [periplasm] <=> Adenine [cytosol] + H+ [cytosol]
   Genes: WP_041077102.1

17. D-alanyl-D-alanine (DalaDala) transport via ABC system (periplasm)
   ATP [cytosol] + H2O [cytosol] + D-Alanyl-D-alanine [periplasm] => ADP [cytosol] + D-Alanyl-D-alanine [cytosol] + H+ [cytosol] + Phosphate [cytosol]
   Genes: (WP_041076188.1 and WP_041076196.1 and WP_041076198.1 and WP_041076358.1 and WP_082021700.1) or (WP_041076188.1 and WP_041076198.1 and WP_041077356.1 and WP_041077719.1 and WP_082021684.1) or (WP_041076188.1 and WP_041076356.1 and WP_041076358.1 and WP_041077720.1 and WP_082021700.1) or (WP_041076188.1 and WP_041077353.1 and WP_041077356.1 and WP_041077719.1 and WP_082021684.1) or (WP_041076196.1 and WP_041076198.1 and WP_041076244.1 and WP_041076358.1 and WP_082021700.1) or (WP_041076198.1 and WP_041076244.1 and WP_041076356.1 and WP_041076358.1 and WP_082021700.1) or (WP_041076244.1 and WP_041076356.1 and WP_041076358.1 and WP_041077720.1 and WP_082021700.1)

18. L-arginine transport via ABC system (periplasm), EC 3.6.3.21
   ATP [cytosol] + H2O [cytosol] + L-Arginine [periplasm] => ADP [cytosol] + L-Arginine [cytosol] + H+ [cytosol] + Phosphate [cytosol]
   Genes: WP_041077360.1 and WP_052463536.1

19. L-aspartate transport in via proton symport (periplasm)
   L-Aspartate [periplasm] + H+ [periplasm] => L-Aspartate [cytosol] + H+ [cytosol]
   Genes: WP_041075992.1

20. Butyrate transport via proton symport, reversible (periplasm)
   Butyrate (n-C4:0) [periplasm] + H+ [periplasm] <=> Butyrate (n-C4:0) [cytosol] + H+ [cytosol]
   Genes: WP_052463553.1

21. Benzaldehyde transport in via proton symport (periplasm)
   H+ [periplasm] + Benzaldehyde [periplasm] => H+ [cytosol] + Benzaldehyde [cytosol]

22. Cellobiose transport via PEPPyr PTS
   Phosphoenolpyruvate [cytosol] + Cellobiose [extracellular space] => Pyruvate [cytosol] + 6pgg c [cytosol]

23. L-Cysteinylglycine (Cys-Gly) transport via ABC system (periplasm)
   ATP [cytosol] + H2O [cytosol] + Cys-Gly [periplasm] => ADP [cytosol] + Cys-Gly [cytosol] + H+ [cytosol] + Phosphate [cytosol]
   Genes: (WP_041076188.1 and WP_041076196.1 and WP_041076198.1 and WP_041076358.1 and WP_082021700.1) or (WP_041076188.1 and WP_041076356.1 and WP_041076358.1 and WP_041077720.1 and WP_082021700.1) or (WP_041076196.1 and WP_041076198.1 and WP_041076244.1 and WP_041076358.1 and WP_082021700.1) or (WP_041076198.1 and WP_041076244.1 and WP_041076356.1 and WP_041076358.1 and WP_082021700.1) or (WP_041076244.1 and WP_041076356.1 and WP_041076358.1 and WP_041077720.1 and WP_082021700.1)

24. Iron (III) transport via ABC system (GTP) (periplasm)
   GTP [cytosol] + H2O [cytosol] + Fe3+ [periplasm] => Fe3+ [cytosol] + GDP [cytosol] + H+ [cytosol] + Phosphate [cytosol]
   Genes: WP_041076129.1

25. D-glucose transport via ABC system (periplasm), EC 3.6.3.17
   ATP [cytosol] + H2O [cytosol] + D-Glucose [periplasm] => ADP [cytosol] + D-Glucose [cytosol] + H+ [cytosol] + Phosphate [cytosol]
   Genes: WP_041077251.1 and WP_041077252.1 and WP_041077253.1 and WP_041077385.1

26. D-gluconate transport via proton symport, reversible (periplasm)
   D-Gluconate [periplasm] + H+ [periplasm] <=> D-Gluconate [cytosol] + H+ [cytosol]
   Genes: WP_041076059.1

27. D-glucuronate transport via proton symport, reversible (periplasm)
   D-Glucuronate [periplasm] + H+ [periplasm] <=> D-Glucuronate [cytosol] + H+ [cytosol]
   Genes: WP_041078589.1

28. L-glutamate transport via proton symport, reversible (periplasm)
   L-Glutamate [periplasm] + H+ [periplasm] <=> L-Glutamate [cytosol] + H+ [cytosol]
   Genes: WP_041075992.1

29. Glutathione export via ABC system (cytoplasm to periplasm)
   ATP [cytosol] + Reduced glutathione [cytosol] + H2O [cytosol] => ADP [cytosol] + H+ [cytosol] + Phosphate [cytosol] + Reduced glutathione [periplasm]
   Genes: WP_082021658.1

30. H2O transport via diffusion (periplasm)
   H2O [periplasm] <=> H2O [cytosol]
   Genes: none (spontaneous)

31. Hexanoate transport via proton symport, reversible (periplasm)
   H+ [periplasm] + Hexanoate (n-C6:0) [periplasm] <=> H+ [cytosol] + Hexanoate (n-C6:0) [cytosol]
   Genes: WP_052463553.1

32. L-isoleucine transport via ABC system (periplasm)
   ATP [cytosol] + H2O [cytosol] + L-Isoleucine [periplasm] => ADP [cytosol] + H+ [cytosol] + L-Isoleucine [cytosol] + Phosphate [cytosol]
   Genes: WP_041077177.1 and WP_041077182.1 and WP_041077794.1 and WP_041077797.1 and WP_052463572.1

33. Lactose transport via proton symport (periplasm)
   H+ [periplasm] + Lactose [periplasm] <=> H+ [cytosol] + Lactose [cytosol]
   Genes: WP_082021634.1

34. L-leucine transport via ABC system (periplasm)
   ATP [cytosol] + H2O [cytosol] + L-Leucine [periplasm] => ADP [cytosol] + H+ [cytosol] + L-Leucine [cytosol] + Phosphate [cytosol]
   Genes: WP_041077177.1 and WP_041077182.1 and WP_041077794.1 and WP_041077797.1 and WP_052463572.1

35. Phosphatidate transport via ABC system (n-C12:0, periplasm)
   ATP [cytosol] + H2O [cytosol] + 1,2-didodecanoyl-sn-glycerol 3-phosphate [cytosol] => ADP [cytosol] + H+ [cytosol] + Phosphate [cytosol] + 1,2-didodecanoyl-sn-glycerol 3-phosphate [periplasm]
   Genes: WP_041075846.1

36. Phosphatidate transport via ABC system (n-C14:0, periplasm)
   ATP [cytosol] + H2O [cytosol] + 1,2-ditetradecanoyl-sn-glycerol 3-phosphate [cytosol] => ADP [cytosol] + H+ [cytosol] + Phosphate [cytosol] + 1,2-ditetradecanoyl-sn-glycerol 3-phosphate [periplasm]
   Genes: WP_041075846.1

37. Phosphatidate transport via ABC system (n-C16:1, periplasm)
   ATP [cytosol] + H2O [cytosol] + 1,2-dihexadec-9-enoyl-sn-glycerol 3-phosphate [cytosol] => ADP [cytosol] + H+ [cytosol] + Phosphate [cytosol] + 1,2-dihexadec-9-enoyl-sn-glycerol 3-phosphate [periplasm]
   Genes: WP_041075846.1

38. Phosphatidate transport via ABC system (n-C18:0, periplasm)
   ATP [cytosol] + H2O [cytosol] + 1,2-dioctadecanoyl-sn-glycerol 3-phosphate [cytosol] => ADP [cytosol] + H+ [cytosol] + Phosphate [cytosol] + 1,2-dioctadecanoyl-sn-glycerol 3-phosphate [periplasm]
   Genes: WP_041075846.1

39. Phosphatidate transport via ABC system (n-C18:1, periplasm)
   ATP [cytosol] + H2O [cytosol] + 1,2-dioctadec-11-enoyl-sn-glycerol 3-phosphate [cytosol] => ADP [cytosol] + H+ [cytosol] + Phosphate [cytosol] + 1,2-dioctadec-11-enoyl-sn-glycerol 3-phosphate [periplasm]
   Genes: WP_041075846.1

40. Phosphatidylethanolamine transport via ABC system (n-C12:0, periplasm)
   ATP [cytosol] + H2O [cytosol] + Phosphatidylethanolamine (didodecanoyl, n-C12:0) [cytosol] => ADP [cytosol] + H+ [cytosol] + Phosphate [cytosol] + Phosphatidylethanolamine (didodecanoyl, n-C12:0) [periplasm]
   Genes: WP_041075846.1

41. Phosphatidylethanolamine transport via ABC system (n-C14:0, periplasm)
   ATP [cytosol] + H2O [cytosol] + Phosphatidylethanolamine (ditetradecanoyl, n-C14:0) [cytosol] => ADP [cytosol] + H+ [cytosol] + Phosphate [cytosol] + Phosphatidylethanolamine (ditetradecanoyl, n-C14:0) [periplasm]
   Genes: WP_041075846.1

42. Phosphatidylethanolamine transport via ABC system (n-C14:1, periplasm)
   ATP [cytosol] + H2O [cytosol] + Phosphatidylethanolamine (ditetradec-7-enoyl, n-C14:1) [cytosol] => ADP [cytosol] + H+ [cytosol] + Phosphate [cytosol] + Phosphatidylethanolamine (ditetradec-7-enoyl, n-C14:1) [periplasm]
   Genes: WP_041075846.1

43. Phosphatidylethanolamine transport via ABC system (n-C16:0, periplasm)
   ATP [cytosol] + H2O [cytosol] + Phosphatidylethanolamine (dihexadecanoyl, n-C16:0) [cytosol] => ADP [cytosol] + H+ [cytosol] + Phosphate [cytosol] + Phosphatidylethanolamine (dihexadecanoyl, n-C16:0) [periplasm]
   Genes: WP_041075846.1

44. Phosphatidylethanolamine transport via ABC system (n-C18:1, periplasm)
   ATP [cytosol] + H2O [cytosol] + Phosphatidylethanolamine (dioctadec-11-enoyl, n-C18:1) [cytosol] => ADP [cytosol] + H+ [cytosol] + Phosphate [cytosol] + Phosphatidylethanolamine (dioctadec-11-enoyl, n-C18:1) [periplasm]
   Genes: WP_041075846.1

45. Phosphatidylglycerol transport via ABC system (n-C16:0, periplasm)
   ATP [cytosol] + H2O [cytosol] + Phosphatidylglycerol (dihexadecanoyl, n-C16:0) [cytosol] => ADP [cytosol] + H+ [cytosol] + Phosphate [cytosol] + Phosphatidylglycerol (dihexadecanoyl, n-C16:0) [periplasm]
   Genes: WP_041075846.1

46. Phosphatidylglycerophosphate transport via ABC system (n-C14:0, periplasm)
   ATP [cytosol] + H2O [cytosol] + Phosphatidylglycerophosphate (ditetradecanoyl, n-C14:0) [cytosol] => ADP [cytosol] + H+ [cytosol] + Phosphate [cytosol] + Phosphatidylglycerophosphate (ditetradecanoyl, n-C14:0) [periplasm]
   Genes: WP_041075846.1

47. Inorganic diphosphatase (one proton translocation) (periplasm), EC 3.6.1.1
   H2O [cytosol] + Diphosphate [cytosol] => 2 Phosphate [cytosol] + H+ [periplasm]
   Genes: WP_041078156.1

48. D-ribose transport via ABC system (periplasm), EC 3.6.3.17
   ATP [cytosol] + H2O [cytosol] + D-Ribose [periplasm] => ADP [cytosol] + H+ [cytosol] + Phosphate [cytosol] + D-Ribose [cytosol]
   Genes: WP_041076136.1 or (WP_041076334.1 and WP_041077610.1 and WP_082021690.1)

49. L-valine transport via ABC system (periplasm)
   ATP [cytosol] + H2O [cytosol] + L-Valine [periplasm] => ADP [cytosol] + H+ [cytosol] + Phosphate [cytosol] + L-Valine [cytosol]
   Genes: WP_041077177.1 and WP_041077182.1 and WP_041077794.1 and WP_041077797.1 and WP_052463572.1

50. D-arabinose transport via proton symport (periplasm)
   H+ [periplasm] + D Arabinose [periplasm] => H+ [cytosol] + D Arabinose [cytosol]

51. D-arabinose transport via proton antiport (periplasm)
   H+ [periplasm] + D Arabinose [cytosol] => H+ [cytosol] + D Arabinose [periplasm]
   Genes: WP_041076309.1

52. Indole transport via proton symport, irreversible (periplasm)
   H+ [cytosol] + Indole [cytosol] => H+ [periplasm] + Indole [periplasm]
   Genes: WP_041076383.1

53. Indole transport via proton symport, reversible (periplasm)
   H+ [periplasm] + Indole [periplasm] <=> H+ [cytosol] + Indole [cytosol]

54. Melibiose transport in via symport (periplasm)
   H+ [periplasm] + Melibiose [periplasm] => H+ [cytosol] + Melibiose [cytosol]
   Genes: WP_052463422.1

55. Melibiose transport in via antiport (periplasm)
   Melibiose [cytosol] + H+ [periplasm] => H+ [cytosol] + Melibiose [periplasm]

Genes: WP_052463553.1, WP_041077102.1, WP_041076188.1, WP_041076196.1, WP_041076198.1, WP_041076358.1, WP_082021700.1, WP_041077356.1, WP_041077719.1, WP_082021684.1, WP_041076356.1, WP_041077720.1, WP_041077353.1, WP_041076244.1, WP_041077360.1, WP_052463536.1, WP_041075992.1, WP_041076309.1, WP_041076129.1, WP_041077251.1, WP_041077252.1, WP_041077253.1, WP_041077385.1, WP_041076059.1, WP_041078589.1, WP_082021658.1, WP_041077177.1, WP_041077182.1, WP_041077794.1, WP_041077797.1, WP_052463572.1, WP_041076383.1, WP_082021634.1, WP_052463422.1, WP_041075846.1, WP_041078156.1, WP_041076136.1, WP_041076334.1, WP_041077610.1, WP_082021690.1

Subsystem: Transport, Inner Membrane